One subsystem of Gut microbiome atlas model msp_0780, a genome-scale metabolic model of unclassified Lachnoclostridium (metagenomic species pangenome msp_0780): 11 reactions.
The model file names no subsystems; reactions are grouped by the subsystem or pathway that their identifiers have in BiGG, VMH, KEGG or MetaCyc, so a group may be only a fragment of its pathway.

reaction | equation | compartment | EC | gene rule | PMID
(R,R)-Tartrate hydro-lyase | Tartrate -> H2O + Oxaloacetate | cytosol | 4.2.1.32, 4.2.1.81 | - | -
4-Hydroxy-2-oxoglutarate glyoxylate-lyase | 4-Hydroxy-2-oxoglutarate -> Pyruvate + Glyoxalate | cytosol | 4.1.3.16, 4.1.1.3, 4.1.2.14 | - | -
Glycolate:NADP+ oxidoreductase | NADPH + Glyoxalate + H+ -> NADP + Glycolate | cytosol | 1.1.1.79, 1.1.1.26 | - | -
(S)-2-Hydroxy-acid:oxygen 2-oxidoreductase | O2 + Glycolate -> H2O2 + Glyoxalate | cytosol | 1.1.3.15 | - | -
Glycolate:NAD+ oxidoreductase | NADH + Glyoxalate + H+ -> NAD + Glycolate | cytosol | 1.1.1.26, 1.1.1.29 | - | -
Formate:NAD+ oxidoreductase | NAD + Formate -> NADH + CO2 | cytosol | 1.2.1.2 | - | -
glycolaldehyde:NAD+ oxidoreductase | H2O + NAD + Glycolaldehyde -> NADH + 2 H+ + Glycolate | cytosol | 1.2.1.21 | - | -
2-Phosphoglycolate phosphohydrolase | H2O + 2-Phosphoglycolate -> Phosphate + H+ + Glycolate | cytosol | 3.1.3.18 | - | -
(R)-Glycerate:NAD+ oxidoreductase | NADH + H+ + Tartronate semialdehyde -> NAD + Glycerate | cytosol | 1.1.1.60 | - | -
(R)-Glycerate:NADP+ oxidoreductase | NADPH + H+ + Tartronate semialdehyde -> NADP + Glycerate | cytosol | 1.1.1.60 | - | -
L-Glutamate:ferredoxin oxidoreductase (transaminating) | 2-Oxoglutarate + L-Glutamine + 2 H+ + 2 Reducedferredoxin -> 2 L-Glutamate + 2 Oxidizedferredoxin | cytosol | 1.4.7.1 | - | -

Subsystem: Glyoxylate and dicarboxylate metabolism